# Lipid metabolism > lipid trafficking > endoplasmic reticulum-plastid lipid transfer > TGD lipid importer complex > permease component TGD1

Organism: Lupinus albus
Source: MapMan bin assignment (PLAZA 5.0)

Genes assigned to this bin (2):
- Lalb_Chr12g0205911
- Lalb_Chr12g0209371

Identifier: 5.8.2.2.1
Parent bin: Lipid metabolism > lipid trafficking > endoplasmic reticulum-plastid lipid transfer > TGD lipid importer complex
